Organism: Mus musculus (translated from human by orthology)

Regulation collected from pathway and interaction resources:
Binding partners, no direction known: Sh3kbp1 [HPRD, Lit-BM-17; PMID 15147912]

Target: Arhgap27
Identifier: A2AB59
Protein name: Rho GTPase-activating protein 27